Protoporphyrin-IX biosynthesis in Rothia aeria F0474

Class: Porphyrin-containing compound metabolism. Proteins placed by automatic annotation (unreviewed entries).

Sub-pathway: 5-aminolevulinate from L-glutamyl-tRNA(Glu)
Step 1 of 2: glutamyl-tRNA reductase (EC 1.2.1.70). Genes: hemA (HMPREF1324_1539, I0UQ70)
  (S)-4-amino-5-oxopentanoate + tRNA(Glu) + NADP(+) = L-glutamyl-tRNA(Glu) + NADPH + H(+) [RHEA:12344]
Step 2 of 2: glutamate-1-semialdehyde 2,1-aminomutase (EC 5.4.3.8). Genes: hemL (HMPREF1324_1550, I0UQD8)
  (S)-4-amino-5-oxopentanoate = 5-aminolevulinate [RHEA:14265]

Sub-pathway: coproporphyrinogen-III from 5-aminolevulinate
Step 1 of 4: porphobilinogen synthase (EC 4.2.1.24). Genes: hemB (HMPREF1324_1547, I0UQ84)
  2 5-aminolevulinate = porphobilinogen + 2 H2O + H(+) [RHEA:24064]
Step 3 of 4: uroporphyrinogen-III synthase (EC 4.2.1.75). Genes: hemD (HMPREF1324_1545, I0UQC7)
  hydroxymethylbilane = uroporphyrinogen III + H2O [RHEA:18965]
Step 4 of 4: uroporphyrinogen decarboxylase (EC 4.1.1.37). Genes: hemE (HMPREF1324_1540, I0UQ88)
  uroporphyrinogen III + 4 H(+) = coproporphyrinogen III + 4 CO2 [RHEA:19865]
